Guanine degradation in Sphingomonas hengshuiensis

Class: Purine metabolism. Proteins placed by automatic annotation (unreviewed entries).

Sub-pathway: xanthine from guanine
Step 1 of 1: guanine deaminase (EC 3.5.4.3). Genes: TS85_03650 (A0A7U4LE59)
  guanine + H2O + H(+) = xanthine + NH4(+) [RHEA:14665]
